Organism: Paraburkholderia dioscoreae. Proteins placed by automatic annotation (unreviewed entries).

Sub-pathway: (S)-allantoin from urate
Step 3 of 3: 2-oxo-4-hydroxy-4-carboxy-5-ureidoimidazoline decarboxylase (EC 4.1.1.97). Genes: PDMSB3_2426 (A0A5Q4ZGN1)
  5-hydroxy-2-oxo-4-ureido-2,5-dihydro-1H-imidazole-5-carboxylate + H(+) = (S)-allantoin + CO2 [RHEA:26301]

Pathway: urate degradation (purine metabolism) in Paraburkholderia dioscoreae.
